L-arginine degradation via AST pathway in Aeromonas sobria

Class: Amino-acid degradation. Proteins placed by automatic annotation (unreviewed entries).

Sub-pathway: L-glutamate and succinate from L-arginine
Step 2 of 5: N-succinylarginine dihydrolase (EC 3.5.3.23). Genes: astB (CJP16_15280, A0A2N3ITJ1)
  N(2)-succinyl-L-arginine + 2 H2O + 2 H(+) = N(2)-succinyl-L-ornithine + 2 NH4(+) + CO2 [RHEA:19533]
Step 4 of 5: succinylglutamate-semialdehyde dehydrogenase (EC 1.2.1.71). Genes: astD (CJP16_16120, A0A2N3ISZ4)
  N-succinyl-L-glutamate 5-semialdehyde + NAD(+) + H2O = N-succinyl-L-glutamate + NADH + 2 H(+) [RHEA:10812]
Step 5 of 5: succinylglutamate desuccinylase (EC 3.5.1.96). Genes: astE (CJP16_07325, A0A2N3J2X9)
  N-succinyl-L-glutamate + H2O = L-glutamate + succinate [RHEA:15169]
